XMP biosynthesis via de novo pathway in Algorimicrobium echini

Class: Purine metabolism. Proteins placed by automatic annotation (unreviewed entries).

Sub-pathway: XMP from IMP
Step 1 of 1: IMP dehydrogenase (EC 1.1.1.205). Genes: guaB (SAMN04487989_10366, A0A1I5BEB6)
  IMP + NAD(+) + H2O = XMP + NADH + H(+) [RHEA:11708]
